# Valine, leucine and isoleucine degradation - Rickettsia typhi B9991CWPP
KEGG pathway rtb00280
Organism: Rickettsia typhi B9991CWPP (Prokaryotes > Bacteria > Alphaproteobacteria > Rickettsia)
Projected from a reference pathway through KEGG orthologs, so not all of it need apply to this organism.
Class: Metabolism > Amino acid metabolism

[Reactions]
- L-Leucine <=> 4-Methyl-2-oxopentanoate. L-Leucine + 2-Oxoglutarate <=> 4-Methyl-2-oxopentanoate + L-Glutamate (R01090, EC 2.6.1.42). Catalysed by branched-chain amino acid aminotransferase: RTB9991CWPP_02050.
- Enzyme N6-(dihydrolipoyl)lysine => Enzyme N6-(lipoyl)lysine. Enzyme N6-(dihydrolipoyl)lysine + NAD+ <=> Enzyme N6-(lipoyl)lysine + NADH + H+ (R07618, EC 1.8.1.4). Catalysed by dihydrolipoyl dehydrogenase: RTB9991CWPP_03810, RTB9991CWPP_02205.
- Propanoyl-CoA => (S)-Methylmalonyl-CoA. ATP + Propanoyl-CoA + HCO3- <=> ADP + Orthophosphate + (S)-Methylmalonyl-CoA (R01859, EC 6.4.1.3). Catalysed by propionyl-CoA carboxylase alpha subunit: RTB9991CWPP_02930; propionyl-CoA carboxylase beta subunit: RTB9991CWPP_02935.
- 2-Methylbut-2-enoyl-CoA => (2S,3S)-3-Hydroxy-2-methylbutanoyl-CoA. (2S,3S)-3-Hydroxy-2-methylbutanoyl-CoA <=> 2-Methylbut-2-enoyl-CoA + H2O (R04204, EC 4.2.1.17). Catalysed by 3-hydroxyacyl-CoA dehydrogenase / enoyl-CoA hydratase / 3-hydroxybutyryl-CoA epimerase: RTB9991CWPP_02640.
- (2S,3S)-3-Hydroxy-2-methylbutanoyl-CoA <=> 2-Methylacetoacetyl-CoA. (2S,3S)-3-Hydroxy-2-methylbutanoyl-CoA + NAD+ <=> 2-Methylacetoacetyl-CoA + NADH + H+ (R04203, EC 1.1.1.35). Catalysed by 3-hydroxyacyl-CoA dehydrogenase / enoyl-CoA hydratase / 3-hydroxybutyryl-CoA epimerase: RTB9991CWPP_02640.
- Acetyl-CoA <=> Acetoacetyl-CoA. 2 Acetyl-CoA <=> CoA + Acetoacetyl-CoA (R00238, EC 2.3.1.9). Catalysed by acetyl-CoA C-acetyltransferase: RTB9991CWPP_03470.
- 2-Methylprop-2-enoyl-CoA => (S)-3-Hydroxyisobutyryl-CoA. 2-Methylprop-2-enoyl-CoA + H2O <=> (S)-3-Hydroxyisobutyryl-CoA (R04224, EC 4.2.1.17). Catalysed by 3-hydroxyacyl-CoA dehydrogenase / enoyl-CoA hydratase / 3-hydroxybutyryl-CoA epimerase: RTB9991CWPP_02640.
- 3-Methylcrotonyl-CoA <=> 3-Hydroxyisovaleryl-CoA. 3-Hydroxyisovaleryl-CoA <=> 3-Methylcrotonyl-CoA + H2O (R04137, EC 4.2.1.17). Catalysed by 3-hydroxyacyl-CoA dehydrogenase / enoyl-CoA hydratase / 3-hydroxybutyryl-CoA epimerase: RTB9991CWPP_02640.
- L-Valine <=> 3-Methyl-2-oxobutanoic acid. L-Valine + 2-Oxoglutarate <=> 3-Methyl-2-oxobutanoic acid + L-Glutamate (R01214, EC 2.6.1.42). Catalysed by branched-chain amino acid aminotransferase: RTB9991CWPP_02050.
- L-Isoleucine <=> (S)-3-Methyl-2-oxopentanoic acid. L-Isoleucine + 2-Oxoglutarate <=> (S)-3-Methyl-2-oxopentanoic acid + L-Glutamate (R02199, EC 2.6.1.42). Catalysed by branched-chain amino acid aminotransferase: RTB9991CWPP_02050.
